Tetrahydrofolate biosynthesis in Marinospirillum alkaliphilum DSM 21637

Class: Cofactor biosynthesis. Proteins placed by automatic annotation (unreviewed entries).

Sub-pathway: 2-amino-4-hydroxy-6-hydroxymethyl-7,8-dihydropteridine diphosphate from 7,8-dihydroneopterin triphosphate
Step 3 of 4: dihydroneopterin aldolase (EC 4.1.2.25); 7,8-dihydroneopterin epimerase (EC 5.1.99.8). Genes: SAMN02745752_00992 (A0A1K1VHL1)
  7,8-dihydroneopterin = 6-hydroxymethyl-7,8-dihydropterin + glycolaldehyde [RHEA:10540]
  7,8-dihydroneopterin = 7,8-dihydromonapterin [RHEA:45328]

Sub-pathway: 7,8-dihydrofolate from 2-amino-4-hydroxy-6-hydroxymethyl-7,8-dihydropteridine diphosphate and 4-aminobenzoate
Step 1 of 2: dihydropteroate synthase (EC 2.5.1.15). Genes: SAMN02745752_02142 (A0A1K1Y624)
  (7,8-dihydropterin-6-yl)methyl diphosphate + 4-aminobenzoate = 7,8-dihydropteroate + diphosphate [RHEA:19949]
Step 2 of 2: tetrahydrofolate synthase (EC 6.3.2.17); dihydrofolate synthase (EC 6.3.2.12). Genes: SAMN02745752_01696 (A0A1K1X507)
  (6S)-5,6,7,8-tetrahydrofolyl-(gamma-L-Glu)(n) + L-glutamate + ATP = (6S)-5,6,7,8-tetrahydrofolyl-(gamma-L-Glu)(n+1) + ADP + phosphate + H(+) [RHEA:10580]
  7,8-dihydropteroate + L-glutamate + ATP = 7,8-dihydrofolate + ADP + phosphate + H(+) [RHEA:23584]
  (6R)-5,10-methylenetetrahydrofolyl-(gamma-L-Glu)(n) + L-glutamate + ATP = (6R)-5,10-methylenetetrahydrofolyl-(gamma-L-Glu)(n+1) + ADP + phosphate + H(+) [RHEA:51912]
  10-formyltetrahydrofolyl-(gamma-L-Glu)(n) + L-glutamate + ATP = 10-formyltetrahydrofolyl-(gamma-L-Glu)(n+1) + ADP + phosphate + H(+) [RHEA:51904]

Sub-pathway: 5,6,7,8-tetrahydrofolate from 7,8-dihydrofolate
Step 1 of 1: dihydrofolate reductase (EC 1.5.1.3). Genes: SAMN02745752_01207 (A0A1K1W0P9)
  (6S)-5,6,7,8-tetrahydrofolate + NADP(+) = 7,8-dihydrofolate + NADPH + H(+) [RHEA:15009]

Not placed at a step:
Other members. Genes: SAMN02745752_00991 (A0A1K1VIP7), SAMN02745752_01392 (A0A1K1WJH2)
